# Carbapenem biosynthesis - Devosia sp. H5989
KEGG pathway deq00332
Organism: Devosia sp. H5989 (Prokaryotes > Bacteria > Alphaproteobacteria > Devosia)
The steps and any description are KEGG's general ones. This genome's genes are matched to them by orthology.
Class: Metabolism > Biosynthesis of other secondary metabolites

Carbapenems are broad-spectrum beta-lactam antibiotics, which are often considered as the antibiotics of last resort. A naturally occurring carbapenem, thienamycin, was first discovered in Streptomyces cattleya. This diagram shows how a simple carbapenem, carbapenem-3-carboxylate, is synthesized from malonyl-CoA and pyrroline-5-carboxylate. For structurally complex carbapenems, such as thienamycin, olivanic acid, epi-thienamycin and carbapenems of the OA-6129 group, uncertainty remains about the mechanism and timing for the inversion of the C-5 carbapenam bridgehead, the desaturation of the C-2/C-3 bond and the attachment of the C-2 and C-6 side chains.

Reactions:
  L-Glutamate => L-Glutamyl 5-phosphate. ATP + L-Glutamate <=> ADP + L-Glutamyl 5-phosphate (R00239, EC 2.7.2.11). Catalysed by glutamate 5-kinase: XM25_16315.
  L-Glutamyl 5-phosphate => L-Glutamate 5-semialdehyde. L-Glutamate 5-semialdehyde + Orthophosphate + NADP+ <=> L-Glutamyl 5-phosphate + NADPH + H+ (R03313, EC 1.2.1.41). Catalysed by glutamate-5-semialdehyde dehydrogenase: proA (XM25_16320).

Compounds on the reference map, across all species:
CoA; L-Glutamate; Malonyl-CoA; L-Cysteine; L-Proline; Pantetheine; Pantetheine 4'-phosphate; L-Glutamate 5-semialdehyde; L-Glutamyl 5-phosphate; (S)-1-Pyrroline-5-carboxylate; Thienamycin; (5R)-Carbapen-2-em-3-carboxylate; Epithienamycin E; (2S,5S)-trans-Carboxymethylproline; (3S,5S)-Carbapenam-3-carboxylic acid; 8-Dehydroxythienamycin; Northienamycin; OA-6129 B1; OA-6129 B2; N-Acetylthienamycin; Epithienamycin F; OA-6129 A; OA-6129 C; MM 4550; Deacetylepithienamycin F; C20817; C20818; C20819; 2,3-Dihydrothienamycin; C20821; C20822; C20823

Related pathways:
  Arginine and proline metabolism
